# Protein homeostasis > proteolysis > cysteine-type peptidase activities > C13-class asparaginyl endopeptidase (Legumain)

Organism: Utricularia gibba
Source: MapMan bin assignment (PLAZA 5.0)

Genes assigned to this bin (4):
unitig_26.g9269, unitig_32.g11021, unitig_578.g16574, unitig_578.g16573

Identifier: 19.4.1.3
Parent bin: Protein homeostasis > proteolysis > cysteine-type peptidase activities
